L-histidine degradation into L-glutamate in Fervidobacterium pennivorans DSM 9078

Class: Amino-acid degradation. Proteins placed by automatic annotation (unreviewed entries).

Sub-pathway: N-formimidoyl-L-glutamate from L-histidine
Step 1 of 3: histidine ammonia-lyase (EC 4.3.1.3). Genes: Ferpe_0368 (H9UAG5)
  L-histidine = trans-urocanate + NH4(+) [RHEA:21232]
Step 2 of 3: urocanate hydratase (EC 4.2.1.49). Genes: hutU (Ferpe_1855, H9UEG2)
  4-imidazolone-5-propanoate = trans-urocanate + H2O [RHEA:13101]

Not placed at a step:
Other members. Genes: Ferpe_1011 (H9UC77)
